A KEGG organism pathway
Organism: Rhodobiaceae bacterium SMS8 (Prokaryotes > Bacteria > Alphaproteobacteria > unclassified Rhodobiaceae)
Genes are placed on KEGG's reference pathway by orthology. The organism may not use every step.
Only part of this genome's gene assignments is listed here.

Interactions and regulation (reference wiring, genes placed by orthology):
* Orthophosphate is linked to phoR (relation type not given).
* phoR activates phoB by phosphorylation.
* phoB induces expression of phoA.
* Potassium cation is linked to envZ (relation type not given).
* envZ activates ompR by phosphorylation.
* Nitrogen is linked to glnL and kinB (relation type not given).
* kinB activates glnG by phosphorylation.
* glnL activates ntrC by phosphorylation.
* ntrC induces expression of puuA/glnA/ipuC.
* resE activates baeR by phosphorylation.
* The complex of cheA + mcpS/mcp3/tap + cheW activates cheY and cheB by phosphorylation.
* cheB inhibits mcpS/mcp3/tap by demethylation.
* cheR2 activates mcpS/mcp3/tap by methylation.
* divK activates pleC/divJ.
* divK indirectly inhibits cckA.
* cckA activates RHODOSMS8_02151 [chpT] by phosphorylation.
* RHODOSMS8_02151 [chpT] inhibits cpdR by phosphorylation.
* RHODOSMS8_02151 [chpT] activates ctrA by phosphorylation.
* pleC/divJ activates pleD by phosphorylation.
* pleD is linked to 3',5'-Cyclic diGMP (relation type not given).
* regB activates regA by phosphorylation.
* regA induces expression of cycM, petA, fbcH and fixP.

Genes:
* fixP (RHODOSMS8_02162): cytochrome c oxidase cbb3-type subunit III [K00406]
* petA (RHODOSMS8_02062): ubiquinol-cytochrome c reductase iron-sulfur subunit [K00411; EC 7.1.1.8]
* fbcH (RHODOSMS8_02061): ubiquinol-cytochrome c reductase cytochrome b subunit [K00412]
* fbcH (RHODOSMS8_02060): ubiquinol-cytochrome c reductase cytochrome c1 subunit [K00413]
* cheR2 (RHODOSMS8_02146): chemotaxis protein methyltransferase CheR [K00575; EC 2.1.1.80]
* fadA (RHODOSMS8_00521): putative acyltransferase [K00626; EC 2.3.1.9]
* RHODOSMS8_00824: acetyl-CoA acetyltransferase [K00626; EC 2.3.1.9]
* RHODOSMS8_01046: acetyl-CoA acetyltransferase [K00626; EC 2.3.1.9]
* thlA (RHODOSMS8_01373): acetyl-CoA acetyltransferase [K00626; EC 2.3.1.9]
* fadA (RHODOSMS8_02731): 3-ketoacyl-CoA thiolase [K00626; EC 2.3.1.9]
* fadA (RHODOSMS8_03755): 3-ketoacyl-CoA thiolase [K00626; EC 2.3.1.9]
* glnD (RHODOSMS8_03191): [protein-PII] uridylyltransferase [K00990; EC 2.7.7.59]
* phoA (RHODOSMS8_02110): alkaline phosphatase [K01077; EC 3.1.3.1]
* mcl2 (RHODOSMS8_01497): (3S)-malyl-CoA thioesterase [K01644; EC 4.1.3.34]
* wecB (RHODOSMS8_03379): UDP-N-acetylglucosamine 2-epimerase (non-hydrolysing) [K01791; EC 5.1.3.14]
* puuA (RHODOSMS8_00547): gamma-glutamylputrescine synthetase PuuA [K01915; EC 6.3.1.2]
* glnA (RHODOSMS8_00818): glutamine synthetase [K01915; EC 6.3.1.2]
* ipuC (RHODOSMS8_01365): glutamate--isopropylamine ligase [K01915; EC 6.3.1.2]
* puuA (RHODOSMS8_03076): gamma-glutamylputrescine synthetase PuuA [K01915; EC 6.3.1.2]
* RHODOSMS8_01118: polysaccharide biosynthesis/export protein [K01991]
* RHODOSMS8_03382: polysaccharide biosynthesis/export protein [K01991]
* pstS (RHODOSMS8_03655): phosphate-binding protein PstS [K02040]
* ctaA (RHODOSMS8_01205): heme a synthase [K02259; EC 1.17.99.9]
* outD (RHODOSMS8_03546): pilus assembly protein CpaC [K02280]
* dnaA (RHODOSMS8_03247): chromosomal replication initiator protein [K02313]
* RHODOSMS8_01631: flagellin [K02406]
* RHODOSMS8_01633: flagellin [K02406]
* wecC (RHODOSMS8_03378): UDP-N-acetyl-D-mannosaminuronic acid dehydrogenase [K02472; EC 1.1.1.336]
* pleD (RHODOSMS8_01342): response regulator PleD [K02488; EC 2.7.7.65]
* motA (RHODOSMS8_01250): motility protein A [K02556]
* pomA (RHODOSMS8_02137): chemotaxis protein PomA [K02556]
* RHODOSMS8_03543: Flp/Fap pilin component [K02651]
* rpoN2 (RHODOSMS8_03501): RNA polymerase sigma-54 factor [K03092]
* mcpS (RHODOSMS8_00566): methyl-accepting chemotaxis protein McpS [K03406]
* mcp3 (RHODOSMS8_00709): methyl-accepting chemotaxis protein 3 [K03406]
* tap (RHODOSMS8_01731): methyl-accepting chemotaxis protein IV [K03406]
* cheA (RHODOSMS8_02150): chemotaxis protein CheA [K03407; EC 2.7.13.3]
* cheW (RHODOSMS8_02149): purine-binding chemotaxis protein CheW [K03408]
* cheB (RHODOSMS8_02147): chemotaxis response regulator protein-glutamate methylesterase [K03412; EC 3.1.1.61, 3.5.1.44]
* cheY (RHODOSMS8_00157): chemotaxis protein CheY [K03413]
* cheY (RHODOSMS8_00726): chemotaxis protein CheY [K03413]
* cheY (RHODOSMS8_02148): chemotaxis protein CheY [K03413]
* cheY (RHODOSMS8_03684): chemotaxis protein CheY [K03413]
* cheY (RHODOSMS8_03685): chemotaxis protein CheY [K03413]
* msrP (RHODOSMS8_01984): methionine sulfoxide reductase catalytic subunit [K07147; EC 1.8.-.-]
* phoR (RHODOSMS8_03654): alkaline phosphatase synthesis sensor protein PhoR [K07636; EC 2.7.13.3]
* envZ (RHODOSMS8_02036): osmolarity sensor protein EnvZ [K07638; EC 2.7.13.3]
* phoB (RHODOSMS8_03660): phosphate regulon transcriptional regulatory protein PhoB [K07657]
* ompR (RHODOSMS8_02035): transcriptional regulatory protein OmpR [K07659]
* glnL (RHODOSMS8_00940): nitrogen regulation protein NR(II) [K07708; EC 2.7.13.3]
* ntrC (RHODOSMS8_00941): nitrogen assimilation regulatory protein [K07712]
* pleC (RHODOSMS8_00548): non-motile and phage-resistance protein [K07716; EC 2.7.13.3]
* pleC (RHODOSMS8_00579): non-motile and phage-resistance protein [K07716; EC 2.7.13.3]
* pleC (RHODOSMS8_03163): non-motile and phage-resistance protein [K07716; EC 2.7.13.3]
* divJ (RHODOSMS8_03164): histidine protein kinase DivJ [K07716; EC 2.7.13.3]
* pleC (RHODOSMS8_03165): non-motile and phage-resistance protein [K07716; EC 2.7.13.3]
* cusA (RHODOSMS8_01778): cation efflux system protein CusA [K07787]
* RHODOSMS8_01780: outer membrane efflux protein [K07796]
* cusB (RHODOSMS8_01779): cation efflux system protein CusB [K07798]
* cycM (RHODOSMS8_03564): cytochrome c-552 [K08738]
* des (RHODOSMS8_02108): acyl-lipid omega-6 desaturase (Delta-12 desaturase) [K10255; EC 1.14.19.23, 1.14.19.45]
* crp (RHODOSMS8_01002): CRP-like cAMP-activated global transcriptional regulator [K10914]
* glnG (RHODOSMS8_02138): nitrogen regulation protein NR(I) [K10943]
* divK (RHODOSMS8_01343): polar-differentiation response regulator DivK [K11443]
* RHODOSMS8_01255: monocarboxylate 2-oxoacid-binding periplasmic protein [K11688]
* RHODOSMS8_03401: monocarboxylate 2-oxoacid-binding periplasmic protein [K11688]
* RHODOSMS8_03719: monocarboxylate 2-oxoacid-binding periplasmic protein [K11688]
* RHODOSMS8_01256: tripartite ATP-independent periplasmic transporter, DctQ component [K11689]
* RHODOSMS8_03403: tripartite ATP-independent periplasmic transporter, DctQ component [K11689]
* dctM (RHODOSMS8_01257): C4-dicarboxylate TRAP transporter large permease protein DctM [K11690]
* dctM (RHODOSMS8_03402): C4-dicarboxylate TRAP transporter large permease protein DctM [K11690]
* bepC (RHODOSMS8_01112): outer membrane efflux protein BepC [K12340]
* ctrA (RHODOSMS8_02145): cell cycle response regulator CtrA [K13584]
* cckA (RHODOSMS8_01603): sensor kinase CckA [K13587; EC 2.7.13.3]
* RHODOSMS8_02151: hypothetical protein [K13588]
* cpdR (RHODOSMS8_02322): response regulator receiver protein CpdR [K13589]
* kinB (RHODOSMS8_00942): alginate biosynthesis sensor protein KinB [K13598; EC 2.7.13.3]
* glnG (RHODOSMS8_00943): nitrogen regulation protein NR(I) [K13599]
* resE (RHODOSMS8_03321): sensor histidine kinase ResE [K14980; EC 2.7.13.3]
* baeR (RHODOSMS8_03320): transcriptional regulatory protein BaeR [K14981]
* regB (RHODOSMS8_03260): sensor histidine kinase RegB [K15011; EC 2.7.13.3]
* regA (RHODOSMS8_03261): photosynthetic apparatus regulatory protein RegA [K15012]
* luxQ (RHODOSMS8_01571): autoinducer 2 sensor kinase/phosphatase LuxQ [K20974; EC 2.7.13.3]
* rcsC (RHODOSMS8_03616): sensor histidine kinase RcsC [K20975; EC 2.7.13.3]
* yfkJ (RHODOSMS8_02915): low molecular weight protein-tyrosine phosphatase [K25307; EC 3.1.3.48]

Name of this pathway: Two-component system - Rhodobiaceae bacterium SMS8
KEGG pathway rbs02020
Class: Environmental Information Processing > Signal transduction
